Purine nucleoside salvage in Microterricola viridarii

Class: Purine metabolism. Proteins placed by automatic annotation (unreviewed entries).

Member: purine-nucleoside phosphorylase (EC 2.4.2.1). Genes: AWU67_01810 (A0A0Y0MXU4), SAMN04489834_1166 (A0A1H1QTB7)
  a purine 2'-deoxy-D-ribonucleoside + phosphate = a purine nucleobase + 2-deoxy-alpha-D-ribose 1-phosphate [RHEA:36431]
